Pathway: Non-homologous end-joining - Ictidomys tridecemlineatus (thirteen-lined ground squirrel)
KEGG pathway iti03450
Organism: Ictidomys tridecemlineatus (thirteen-lined ground squirrel) (Eukaryotes > Animals > Mammals > Rodents)
The steps and any description are KEGG's general ones. This genome's genes are matched to them by orthology.
Class: Genetic Information Processing > Replication and repair

Nonhomologous end joining (NHEJ) eliminates DNA double-strand breaks (DSBs) by direct ligation. NHEJ involves binding of the KU heterodimer to double-stranded DNA ends, recruitment of DNA-PKcs (MRX complex in yeast), processing of ends, and recruitment of the DNA ligase IV (LIG4)-XRCC4 complex, which brings about ligation. A recent study shows that bacteria accomplish NHEJ using just two proteins (Ku and DNA ligase), whereas eukaryotes require many factors. NHEJ repairs DSBs at all stages of the cell cycle, bringing about the ligation of two DNA DSBs without the need for sequence homology, and so is error-prone.

## Genes
  Dntt (101957173): DNA nucleotidylexotransferase [K00977; EC 2.7.7.31]
  Poll (101957453): DNA polymerase lambda [K03512; EC 2.7.7.7, 4.2.99.-]
  Polm (101957394): DNA polymerase mu [K03513; EC 2.7.7.7]
  Fen1 (101971728): flap endonuclease 1 [K04799; EC 3.1.-.-]
  Prkdc (101963061): DNA-dependent protein kinase catalytic subunit isoform X3 [K06642; EC 2.7.11.1]
  Lig4 (101966266): DNA ligase 4 [K10777; EC 6.5.1.1]
  Mre11 (101963943): double-strand break repair protein MRE11 [K10865]
  Rad50 (101974126): DNA repair protein RAD50 [K10866; EC 3.6.-.-]
  Xrcc6 (101976605): ATP-dependent DNA helicase 2 subunit 1 [K10884]
  Xrcc5 (101961843): ATP-dependent DNA helicase 2 subunit 2 [K10885]
  Xrcc4 (101958606): DNA-repair protein XRCC4 [K10886]
  Dclre1c (101978227): DNA cross-link repair 1C protein [K10887; EC 3.1.-.-]
  Nhej1 (101965454): non-homologous end-joining factor 1 [K10980]
